# Tyrosine metabolism - Nakaseomyces glabratus
KEGG pathway cgr00350
Organism: Nakaseomyces glabratus (Eukaryotes > Fungi > Ascomycetes > Saccharomycetes)
The steps and any description are KEGG's general ones. This genome's genes are matched to them by orthology.
Class: Metabolism > Amino acid metabolism

## Reactions
L-Tyrosine <=> 3-(4-Hydroxyphenyl)pyruvate. L-Tyrosine + 2-Oxoglutarate <=> 3-(4-Hydroxyphenyl)pyruvate + L-Glutamate (R00734, EC 2.6.1.1, 2.6.1.5, 2.6.1.57, 2.6.1.9). Catalysed by histidinol-phosphate aminotransferase: GVI51_C00957 (2886805); aromatic amino acid aminotransferase I / 2-aminoadipate transaminase: ARO8 (2888210); aromatic amino acid aminotransferase II: ARO9 (2888295); aspartate aminotransferase, cytoplasmic: GVI51_D01793 (2887029), GVI51_J04389 (2889642); aspartate aminotransferase, mitochondrial: GVI51_K08437 (2890321).
3-Fumarylpyruvate => Pyruvate + Fumarate. 3-Fumarylpyruvate + H2O <=> Fumarate + Pyruvate (R01085, EC 3.7.1.5). Catalysed by acylpyruvate hydrolase: GVI51_J06039 (2889580).
L-Tyrosine <=> 3-(4-Hydroxyphenyl)pyruvate. L-Tyrosine + Pyruvate <=> 3-(4-Hydroxyphenyl)pyruvate + L-Alanine (R09254, EC 2.6.1.58). Catalysed by aromatic amino acid aminotransferase II: ARO9.
Succinate semialdehyde => Succinate. Succinate semialdehyde + NAD+ + H2O <=> Succinate + NADH + H+ (R00713, EC 1.2.1.16). Catalysed by succinate-semialdehyde dehydrogenase / glutarate-semialdehyde dehydrogenase: GVI51_C03971 (2886813).
Succinate semialdehyde => Succinate. Succinate semialdehyde + NADP+ + H2O <=> Succinate + NADPH + H+ (R00714, EC 1.2.1.16, 1.2.1.79). Catalysed by succinate-semialdehyde dehydrogenase / glutarate-semialdehyde dehydrogenase: GVI51_C03971.
3,4-Dihydroxyphenylethyleneglycol <=> 3,4-Dihydroxymandelaldehyde. 3,4-Dihydroxyphenylethyleneglycol + NAD+ <=> 3,4-Dihydroxymandelaldehyde + NADH + H+ (R04880, EC 1.1.1.1). Catalysed by S-(hydroxymethyl)glutathione dehydrogenase / alcohol dehydrogenase: GVI51_L00891 (2890912); alcohol dehydrogenase, propanol-preferring: ADH1 (2889230), GVI51_J01353 (2889843).

## Compounds on the reference map, across all species
Pyruvate; Succinate; L-Tyrosine; Fumarate; Phenol; Acetoacetate; Succinate semialdehyde; 3,4-Dihydroxy-L-phenylalanine; Tyramine; Hydroquinone; Homogentisate; L-Noradrenaline; 2,5-Dihydroxybenzoate; 4-Hydroxyphenylacetate; L-Adrenaline; 4-Coumarate; Dopaquinone; 4-Maleylacetoacetate; 3,5-Diiodo-L-tyrosine; 4-Fumarylacetoacetate; 3,4-Dihydroxyphenylacetate; 3-(4-Hydroxyphenyl)pyruvate; Maleic acid; L-Dopachrome; Thyroxine; Rosmarinate; Maleylpyruvate; N-Methyltyramine; Triiodothyronine; 3-Fumarylpyruvate; 3-Iodo-L-tyrosine; 2-Oxohept-3-enedioate; 4-Chlorophenylacetate; Dopamine; 4-Hydroxyphenylacetaldehyde; (R)-3-(4-Hydroxyphenyl)lactate; 3,4-Dihydroxyphenylacetaldehyde; 3-(3,4-Dihydroxyphenyl)pyruvate; 5-Carboxy-2-oxohept-3-enedioate; 5,6-Dihydroxyindole-2-carboxylate; 5-Carboxymethyl-2-hydroxymuconate; 3-Amino-3-(4-hydroxyphenyl)propanoate; 2-Hydroxy-5-carboxymethylmuconate semialdehyde; 4-(L-Alanin-3-yl)-2-hydroxy-cis,cis-muconate 6-semialdehyde; 5-(L-Alanin-3-yl)-2-hydroxy-cis,cis-muconate 6-semialdehyde; 4-Hydroxyphenylacetyl-CoA; 2-Hydroxy-3-(4-hydroxyphenyl)propenoate; 3,4-Dihydroxyphenylethyleneglycol; 3,4-Dihydroxymandelaldehyde; 5,6-Dihydroxyindole; Indole-5,6-quinone; 3,4-Dihydroxymandelate; 3-Methoxy-4-hydroxyphenylacetaldehyde; Homovanillate; 3-Methoxy-4-hydroxyphenylglycolaldehyde; 3-Methoxy-4-hydroxymandelate; Gentisate aldehyde; 3-Methoxytyramine; L-Metanephrine; L-Normetanephrine; 3-Hydroxyphenylacetate; 3-Methoxy-4-hydroxyphenylethyleneglycol; 4-Hydroxyphenylacetylglutamic acid; p-Hydroxyphenylacetylglycine; 2-Hydroxyhepta-2,4-dienedioate; 2-Carboxy-2,3-dihydro-5,6-dihydroxyindole; 4-Hydroxyphenylethanol; Salidroside; Stizolobate; Stizolobinate; Hordenine; 2,4-Dihydroxyhept-2-enedioate; 3,4-Dihydroxyphenylpropanoate; Cysteinyldopa; Phaeomelanin; Eumelanin; 5,6-Indolequinone-2-carboxylic acid; (R)-3-(3,4-Dihydroxyphenyl)lactate

## Related pathways
Citrate cycle (TCA cycle); Phenylalanine metabolism; Phenylalanine, tyrosine and tryptophan biosynthesis; Pyruvate metabolism; Butanoate metabolism
